Carbapenem biosynthesis - Streptomyces buecherae
KEGG pathway sby00332
Organism: Streptomyces buecherae (Prokaryotes > Bacteria > Actinomycetota > Streptomyces)
Derived from the reference map by orthology, which does not show that the pathway is active here.
Class: Metabolism > Biosynthesis of other secondary metabolites

Carbapenems are broad-spectrum beta-lactam antibiotics, which are often considered as the antibiotics of last resort. A naturally occurring carbapenem, thienamycin, was first discovered in Streptomyces cattleya. This diagram shows how a simple carbapenem, carbapenem-3-carboxylate, is synthesized from malonyl-CoA and pyrroline-5-carboxylate. For structurally complex carbapenems, such as thienamycin, olivanic acid, epi-thienamycin and carbapenems of the OA-6129 group, uncertainty remains about the mechanism and timing for the inversion of the C-5 carbapenam bridgehead, the desaturation of the C-2/C-3 bond and the attachment of the C-2 and C-6 side chains.

Reactions:
  L-Glutamate => L-Glutamyl 5-phosphate. ATP + L-Glutamate <=> ADP + L-Glutamyl 5-phosphate (R00239, EC 2.7.2.11). Catalysed by glutamate 5-kinase: H7H31_24525.
  L-Glutamyl 5-phosphate => L-Glutamate 5-semialdehyde. L-Glutamate 5-semialdehyde + Orthophosphate + NADP+ <=> L-Glutamyl 5-phosphate + NADPH + H+ (R03313, EC 1.2.1.41). Catalysed by glutamate-5-semialdehyde dehydrogenase: H7H31_24535.
  OA-6129 C => Deacetylepithienamycin F. OA-6129 C + H2O <=> Deacetylepithienamycin F + Pantothenate (R10752, EC 3.5.1.-). Catalysed by putative pantetheine hydrolase: H7H31_12390.
  C23073 => 8-Dehydroxythienamycin. C23073 + H2O <=> 8-Dehydroxythienamycin + Pantothenate (R13547). Catalysed by putative pantetheine hydrolase: H7H31_12390.
